Carbohydrate-active enzymes of one genome, by CAZy family (locus or protein name [GenBank protein]).
Glycoside Hydrolases (GH) in 32 proteins; GlycosylTransferases (GT) in 27 proteins; Carbohydrate Esterases (CE) in 1 proteins; Carbohydrate-Binding Modules (CBM) in 5 proteins

GH1
  LQZ13_05160 [UUE18826.1]
  LQZ13_05005 [UUE18798.1]
  LQZ13_05235 [UUE18839.1]
GH2
  LQZ13_07335 [UUE17299.1]
GH3
  LQZ13_04875 [UUE18772.1]
  LQZ13_10460 [UUE17880.1]
GH5
  LQZ13_04735 [UUE18746.1]
GH13
  LQZ13_04990 [UUE18795.1]
  LQZ13_05040 [UUE18804.1]
  LQZ13_04665 [UUE18732.1]
  LQZ13_02805 [UUE18372.1]
  LQZ13_02190 (GtfA) [UUE18257.1]
  LQZ13_04980 [UUE18793.1]
GH25
  LQZ13_03985 [UUE18597.1]
  LQZ13_07820 [UUE17391.1]
  LQZ13_02880 [UUE18386.1]
GH32
  LQZ13_07790 [UUE17386.1]
  LQZ13_01710 [UUE18166.1]
  LQZ13_04085 [UUE18617.1]
GH36
  LQZ13_04915 [UUE18780.1]
GH42
  LQZ13_04725 [UUE18744.1]
GH43+CBM91
  LQZ13_04740 [UUE18747.1]
GH65
  LQZ13_04965 [UUE18790.1]
GH68
  LQZ13_07805 [UUE17389.1]
  LQZ13_07795 [UUE17387.1]
GH70
  LQZ13_09215 [UUE17656.1]
  LQZ13_09190 [UUE17651.1]
  LQZ13_04790 [UUE18910.1]
GH73
  LQZ13_02615 [UUE18335.1]
  LQZ13_03080 [UUE18423.1]
GH94
  LQZ13_10455 [UUE17879.1]
GHnc
  LQZ13_03955 [UUE18591.1]
GT2
  LQZ13_07920 [UUE17411.1]
  LQZ13_08470 [UUE17516.1]
  LQZ13_07725 [UUE17373.1]
  LQZ13_00790 [UUE18014.1]
  LQZ13_07750 [UUE17378.1]
  LQZ13_07915 [UUE17410.1]
  LQZ13_07755 [UUE17379.1]
  LQZ13_08455 [UUE17514.1]
  LQZ13_05055 [UUE18911.1]
  LQZ13_07910 [UUE17409.1]
  LQZ13_07875 [UUE17402.1]
  LQZ13_06895 [UUE17221.1]
GT4
  LQZ13_02205 [UUE18260.1]
  LQZ13_00345 [UUE17947.1]
  LQZ13_00350 [UUE17948.1]
  LQZ13_07905 [UUE17408.1]
  LQZ13_10090 [UUE17811.1]
  LQZ13_02210 [UUE18261.1]
  LQZ13_00515 [UUE17962.1]
GT8
  LQZ13_05275 [UUE18847.1]
GT28
  LQZ13_08235 (MurG) [UUE17470.1]
GT51
  LQZ13_03505 [UUE18506.1]
  LQZ13_06570 [UUE17157.1]
GT111
  LQZ13_07765 [UUE17381.1]
GT113
  LQZ13_02450 [UUE18303.1]
GT119
  LQZ13_01570 [UUE18140.1]
  LQZ13_08770 [UUE17574.1]
CE9
  LQZ13_02395 (NagA) [UUE18292.1]
CBM50
  LQZ13_03465 [UUE18498.1]
  LQZ13_09780 [UUE17751.1]
CBM50+CBM50
  LQZ13_01890 [UUE18200.1]
CBM50+CBM50+CBM50
  LQZ13_01900 [UUE18202.1]

Name of this entry: Leuconostoc mesenteroides GSICC 31207.